One subsystem of 2583377.4 (emmamglass/ProbioticsAndWomensHealth), a genome-scale metabolic model of Saccharibacillus brassicae: 12 reactions and 16 genes.
The model file names no subsystems; reactions are grouped by the subsystem or pathway that their identifiers have in BiGG, VMH, KEGG or MetaCyc, so a group may be only a fragment of its pathway.
The model names genes by KEGG entries, such as saca:FFV09_19495. These are probably homologs, not this organism's own genes.

- ATP + CoA + Succinate ⇌ Succinyl-CoA + ADP + Phosphate in the cytosol. Succinate Thiokinase (EC 6.2.1.5), encoded by saca:FFV09_19495 or saca:FFV09_19500.
- Succinyl-CoA + Dihydrolipoamide-E ⇌ S-Succinyldihydrolipoamide-E + CoA in the cytosol. 2-oxoacid dehydrogenase family protein (EC 2.3.1.61), encoded by saca:FFV09_20055.
- Enzyme N6-(lipoyl)lysine + 3-Carboxy-1-hydroxypropyl-ThPP ⇌ S-Succinyldihydrolipoamide-E + TPP in the cytosol. 2-oxoglutarate dehydrogenase E1 component, putative / oxoglutarate decarboxylase, putative / alpha-ketoglutaric dehydrogenase, putative (EC 1.2.4.2), encoded by saca:FFV09_20050.
- 2-Oxoglutarate + TPP + H+ → 3-Carboxy-1-hydroxypropyl-ThPP + CO2 in the cytosol. 2-Oxoglutarate Dehydrogenase E1 Component, Putative / Oxoglutarate Decarboxylase, Putative / Alpha-Ketoglutaric Dehydrogenase, Putative (EC 1.2.4.2), encoded by saca:FFV09_20050.
- L-Malate ⇌ H2O + Fumarate in the cytosol. Fumarate Hydratase (EC 4.2.1.2), encoded by ccv:CCV52592_0433 or saca:FFV09_19230.
- Succinate + Q ⇌ QH2 + Fumarate in the cytosol. Complex_II (EC 1.3.5.1), encoded by caba:SBC2_75270 or crn:CAR_c23730 or saca:FFV09_06350 or saca:FFV09_06355 or saca:FFV09_06360 or ppan:ESD82_08030.
- NAD + L-Malate ⇌ NADH + Oxaloacetate + H+ in the cytosol. Malate Dehydrogenase (Nad) (EC 1.1.1.299, 1.1.1.37), encoded by saca:FFV09_18010.
- H2O + Acetyl-CoA + Oxaloacetate → Citrate + CoA + H+ in the cytosol. Citrate Synthase (EC 2.3.3.1, 2.3.3.16, 2.3.3.3), encoded by saca:FFV09_18000.
- Citrate ⇌ H2O + cis-Aconitate in the cytosol. Aconitate Hydratase (EC 4.2.1.3, 4.2.1.4), encoded by saca:FFV09_14010.
- cis-Aconitate + H2O ⇌ Isocitrate in the cytosol. Aconitate Hydratase, Cytoplasmic, Putative / Citrate Hydro-Lyase/Aconitase, Putative (EC 4.2.1.3), encoded by saca:FFV09_14010.
- Isocitrate + NADP ⇌ NADPH + H+ + Oxalosuccinate in the cytosol. Isocitrate:Nadp+ Oxidoreductase (EC 1.1.1.42), encoded by saca:FFV09_18005.
- Oxalosuccinate + H+ → CO2 + 2-Oxoglutarate in the cytosol. IDH (ambiguous) (EC 1.1.1.42, 4.1.1.-), encoded by saca:FFV09_18005.

Subsystem: Citrate cycle (TCA cycle)